Pathway: Carbon fixation in photosynthetic organisms - Mucilaginibacter rubeus
KEGG pathway mrub00710
Organism: Mucilaginibacter rubeus (Prokaryotes > Bacteria > Bacteroidota > Mucilaginibacter)
Genes are placed on KEGG's reference pathway by orthology. The organism may not use every step.
Class: Metabolism > Energy metabolism

Reductive pentose phosphate cycle (Calvin cycle) (module M00165, partly present)
(1) CO2 + D-Ribulose 1,5-bisphosphate => 3-Phospho-D-glycerate. Reaction R00024. No gene is listed for this step.
(2) 3-Phospho-D-glycerate => 3-Phospho-D-glyceroyl phosphate. ATP + 3-Phospho-D-glycerate <=> ADP + 3-Phospho-D-glyceroyl phosphate (R01512, EC 2.7.2.3). Catalysed by phosphoglycerate kinase: DEO27_019360.
(3) 3-Phospho-D-glyceroyl phosphate => D-Glyceraldehyde 3-phosphate. D-Glyceraldehyde 3-phosphate + Orthophosphate + NAD+ <=> 3-Phospho-D-glyceroyl phosphate + NADH + H+ (R01061, EC 1.2.1.12). Catalysed by glyceraldehyde 3-phosphate dehydrogenase (phosphorylating): gap (DEO27_011500), gap (DEO27_017625), gap (DEO27_019375).
(4) D-Glyceraldehyde 3-phosphate <=> Glycerone phosphate (R01015, EC 5.3.1.1). Catalysed by triosephosphate isomerase (TIM): DEO27_006780.
(5) D-Glyceraldehyde 3-phosphate + Glycerone phosphate => D-Fructose 1,6-bisphosphate. D-Fructose 1,6-bisphosphate <=> Glycerone phosphate + D-Glyceraldehyde 3-phosphate (R01068, EC 4.1.2.13). Catalysed by fructose-bisphosphate aldolase, class I: DEO27_006255; fructose-bisphosphate aldolase, class II: fbaA (DEO27_007130).
(6) D-Fructose 1,6-bisphosphate => D-Fructose 6-phosphate. D-Fructose 1,6-bisphosphate + H2O <=> D-Fructose 6-phosphate + Orthophosphate (R00762, EC 3.1.3.11). Catalysed by fructose-1,6-bisphosphatase I: DEO27_002325, DEO27_012355.
(7) D-Fructose 6-phosphate + D-Glyceraldehyde 3-phosphate <=> D-Erythrose 4-phosphate + D-Xylulose 5-phosphate (R01067, EC 2.2.1.1). Catalysed by transketolase: DEO27_006390, DEO27_006395, DEO27_018545, DEO27_018550, tkt (DEO27_027115).
(8) D-Erythrose 4-phosphate + Glycerone phosphate => Sedoheptulose 1,7-bisphosphate. Sedoheptulose 1,7-bisphosphate <=> Glycerone phosphate + D-Erythrose 4-phosphate (R01829, EC 4.1.2.13). Catalysed by fructose-bisphosphate aldolase, class I: DEO27_006255; fructose-bisphosphate aldolase, class II: fbaA.
(9) From the product of step 7: D-Erythrose 4-phosphate + D-Fructose 6-phosphate => Sedoheptulose 7-phosphate + D-Glyceraldehyde 3-phosphate. Sedoheptulose 7-phosphate + D-Glyceraldehyde 3-phosphate <=> D-Erythrose 4-phosphate + D-Fructose 6-phosphate (R08575, EC 2.2.1.2). Catalysed by transaldolase: tal (DEO27_021255), tal (DEO27_027125).
(10) From the product of step 8: Sedoheptulose 1,7-bisphosphate => Sedoheptulose 7-phosphate. Reaction R01845. No gene is listed for this step.
(11) Sedoheptulose 7-phosphate + D-Glyceraldehyde 3-phosphate <=> D-Ribose 5-phosphate + D-Xylulose 5-phosphate (R01641, EC 2.2.1.1). Catalysed by transketolase: DEO27_006390, DEO27_006395, DEO27_018545, DEO27_018550, tkt.
(12) D-Ribose 5-phosphate <=> D-Ribulose 5-phosphate (R01056, EC 5.3.1.6). Catalysed by ribose 5-phosphate isomerase A: rpiA (DEO27_012435), rpiA (DEO27_027120); ribose 5-phosphate isomerase B: rpiB (DEO27_026625).
(13) From the product of step 11: D-Xylulose 5-phosphate => D-Ribulose 5-phosphate. D-Ribulose 5-phosphate <=> D-Xylulose 5-phosphate (R01529, EC 5.1.3.1). Catalysed by ribulose-phosphate 3-epimerase: DEO27_012670.
(14) D-Ribulose 5-phosphate => D-Ribulose 1,5-bisphosphate. Reaction R01523. No gene is listed for this step.

C4-dicarboxylic acid cycle, NADP - malic enzyme type (module M00172, partly present)
(1) Phosphoenolpyruvate => Oxaloacetate. Orthophosphate + Oxaloacetate <=> H2O + Phosphoenolpyruvate + CO2 (R00345, EC 4.1.1.31). Catalysed by phosphoenolpyruvate carboxylase: DEO27_006620.
(2) Oxaloacetate => (S)-Malate. Reaction R00343. No gene is listed for this step.
(3) (S)-Malate <=> Pyruvate + CO2. (S)-Malate + NADP+ <=> Pyruvate + CO2 + NADPH + H+ (R00216, EC 1.1.1.40). Catalysed by malate dehydrogenase (oxaloacetate-decarboxylating)(NADP+): DEO27_020230.
(4) Pyruvate => Phosphoenolpyruvate. Reaction R00206. No gene is listed for this step.
